Organism: Vreelandella hamiltonii. Proteins placed by automatic annotation (unreviewed entries).

Sub-pathway: adenosylcobalamin from cob(II)yrinate a,c-diamide
Step 2 of 7: corrinoid adenosyltransferase (EC 2.5.1.17). Genes: GCM10007157_08160 (A0A8H9I1Q0), cobO (GCM10007157_17100, A0A8H9M0K1)
  2 cob(II)yrinate a,c diamide + reduced [electron-transfer flavoprotein] + 2 ATP = 2 adenosylcob(III)yrinate a,c-diamide + 2 triphosphate + oxidized [electron-transfer flavoprotein] + 3 H(+) [RHEA:11528]
  2 cob(II)alamin + reduced [electron-transfer flavoprotein] + 2 ATP = 2 adenosylcob(III)alamin + 2 triphosphate + oxidized [electron-transfer flavoprotein] + 3 H(+) [RHEA:28671]
Step 5 of 7: adenosylcobinamide-phosphate guanylyltransferase (EC 2.7.7.62); adenosylcobinamide kinase (EC 2.7.1.156). Genes: GCM10007157_17000 (A0A8H9I1Z6)
  adenosylcob(III)inamide phosphate + GTP + H(+) = adenosylcob(III)inamide-GDP + diphosphate [RHEA:22712]
  adenosylcob(III)inamide + GTP = adenosylcob(III)inamide phosphate + GDP + H(+) [RHEA:15765]
  adenosylcob(III)inamide + ATP = adenosylcob(III)inamide phosphate + ADP + H(+) [RHEA:15769]
Step 5 of 7: adenosylcobinamide-phosphate guanylyltransferase (EC 2.7.7.62); adenosylcobinamide kinase (EC 2.7.1.156). Genes: GCM10007157_17030 (A0A8H9I2L9)
  adenosylcob(III)inamide phosphate + GTP + H(+) = adenosylcob(III)inamide-GDP + diphosphate [RHEA:22712]
  adenosylcob(III)inamide + ATP = adenosylcob(III)inamide phosphate + ADP + H(+) [RHEA:15769]
  adenosylcob(III)inamide + GTP = adenosylcob(III)inamide phosphate + GDP + H(+) [RHEA:15765]
Step 7 of 7: adenosylcobinamide-GDP ribazoletransferase (EC 2.7.8.26). Genes: cobS (GCM10007157_17010, A0A8H9I380)
  alpha-ribazole + adenosylcob(III)inamide-GDP = adenosylcob(III)alamin + GMP + H(+) [RHEA:16049]
  alpha-ribazole 5'-phosphate + adenosylcob(III)inamide-GDP = adenosylcob(III)alamin 5'-phosphate + GMP + H(+) [RHEA:23560]

Not placed at a step:
Member: threonine-phosphate decarboxylase (EC 4.1.1.81). Genes: cobD (GCM10007157_16990, A0A8H9I1Z3)
  O-phospho-L-threonine + H(+) = (R)-1-aminopropan-2-yl phosphate + CO2 [RHEA:11492]
Other members. Genes: cobQ (GCM10007157_17270, A0A8H9I4S2), cobD (GCM10007157_16980, A0A8H9I888)

Pathway: adenosylcobalamin biosynthesis (cofactor biosynthesis) in Vreelandella hamiltonii.
